Acetyl-CoA biosynthesis in Paenibacillus ferrarius

Class: Metabolic intermediate biosynthesis. Proteins placed by automatic annotation (unreviewed entries).

Sub-pathway: acetyl-CoA from acetate
Step 1 of 2: acetate kinase (EC 2.7.2.1). Genes: ackA (BC351_11255, A0A1V4H781)
  acetate + ATP = acetyl phosphate + ADP [RHEA:11352]
